XMP biosynthesis via salvage pathway in Paracoccus yeei

Class: Purine metabolism. Proteins placed by automatic annotation (unreviewed entries).

Sub-pathway: XMP from xanthine
Step 1 of 1: xanthine phosphoribosyltransferase (EC 2.4.2.22); hypoxanthine phosphoribosyltransferase (EC 2.4.2.8). Genes: gpt (A6J80_15235, A0A1V0GUM9)
  XMP + diphosphate = xanthine + 5-phospho-alpha-D-ribose 1-diphosphate [RHEA:10800]
  IMP + diphosphate = hypoxanthine + 5-phospho-alpha-D-ribose 1-diphosphate [RHEA:17973]
  GMP + diphosphate = guanine + 5-phospho-alpha-D-ribose 1-diphosphate [RHEA:25424]
